# Thiamine metabolism - Brachyspira pilosicoli WesB
KEGG pathway bpw00730
Organism: Brachyspira pilosicoli WesB (Prokaryotes > Bacteria > Spirochaetota > Brachyspira)
Projected from a reference pathway through KEGG orthologs, so not all of it need apply to this organism.
Class: Metabolism > Metabolism of cofactors and vitamins

Thiamine salvage pathway, HMP/HET => TMP (module M00899, complete in this genome):
(1) 5-(2-Hydroxyethyl)-4-methylthiazole => 4-Methyl-5-(2-phosphooxyethyl)thiazole. ATP + 5-(2-Hydroxyethyl)-4-methylthiazole <=> ADP + 4-Methyl-5-(2-phosphooxyethyl)thiazole (R04448, EC 2.7.1.50). Catalysed by hydroxyethylthiazole kinase: thiM (WESB_0985).
(2) New starting compound: 4-Amino-5-hydroxymethyl-2-methylpyrimidine => 4-Amino-2-methyl-5-(phosphooxymethyl)pyrimidine. ATP + 4-Amino-5-hydroxymethyl-2-methylpyrimidine <=> ADP + 4-Amino-2-methyl-5-(phosphooxymethyl)pyrimidine (R03471, EC 2.7.1.49). Catalysed by hydroxymethylpyrimidine/phosphomethylpyrimidine kinase: thiD (WESB_0384).
(3) 4-Amino-2-methyl-5-(phosphooxymethyl)pyrimidine => 4-Amino-5-hydroxymethyl-2-methylpyrimidine diphosphate. ATP + 4-Amino-2-methyl-5-(phosphooxymethyl)pyrimidine <=> ADP + 4-Amino-5-hydroxymethyl-2-methylpyrimidine diphosphate (R04509, EC 2.7.4.7). Catalysed by hydroxymethylpyrimidine/phosphomethylpyrimidine kinase: thiD.
(4) 4-Amino-5-hydroxymethyl-2-methylpyrimidine diphosphate + 4-Methyl-5-(2-phosphooxyethyl)thiazole => Thiamin monophosphate. 4-Amino-5-hydroxymethyl-2-methylpyrimidine diphosphate + 4-Methyl-5-(2-phosphooxyethyl)thiazole <=> Diphosphate + Thiamin monophosphate (R03223, EC 2.5.1.3). Catalysed by thiamine-phosphate pyrophosphorylase: WESB_1891.

Thiamine biosynthesis, archaea, AIR (+ NAD+) => TMP/TPP (module M00896, partly present):
(1) Glycine + NAD+ => ADP-5-ethyl-4-methylthiazole-2-carboxylate. Reaction R12026. No gene is listed for this step.
(2) ADP-5-ethyl-4-methylthiazole-2-carboxylate => 2-(2-Carboxy-4-methylthiazol-5-yl)ethyl phosphate. Reaction R10711. No gene is listed for this step.
(3) New starting compound: Aminoimidazole ribotide => 4-Amino-2-methyl-5-(phosphooxymethyl)pyrimidine. Reaction R03472. No gene is listed for this step.
(4) 4-Amino-2-methyl-5-(phosphooxymethyl)pyrimidine => 4-Amino-5-hydroxymethyl-2-methylpyrimidine diphosphate. Reaction R04509 (thiD), as in step 3 of module M00899.
(5) 4-Amino-5-hydroxymethyl-2-methylpyrimidine diphosphate + 2-(2-Carboxy-4-methylthiazol-5-yl)ethyl phosphate => Thiamin monophosphate. 4-Amino-5-hydroxymethyl-2-methylpyrimidine diphosphate + 2-(2-Carboxy-4-methylthiazol-5-yl)ethyl phosphate <=> Thiamin monophosphate + Diphosphate + CO2 (R10712, EC 2.5.1.3). Catalysed by thiamine-phosphate pyrophosphorylase: WESB_1891.
(6) Thiamin monophosphate => Thiamin diphosphate. ATP + Thiamin monophosphate <=> ADP + Thiamin diphosphate (R00617, EC 2.7.4.16). Catalysed by thiamine-monophosphate kinase: WESB_0608.

Further reactions:
* L-Tyrosine => Iminoglycine. L-Tyrosine + S-Adenosyl-L-methionine + Reduced acceptor <=> Iminoglycine + 4-Cresol + 5'-Deoxyadenosine + L-Methionine + Acceptor (R10246, EC 4.1.99.19). Catalysed by 2-iminoacetate synthase: thiH (WESB_0917).
* Thiamin monophosphate => Thiamine. Thiamin monophosphate + H2O <=> Thiamine + Orthophosphate (R02135, EC 3.1.3.1, 3.1.3.100). Catalysed by alkaline phosphatase: alp (WESB_2005); ribosome biogenesis GTPase / thiamine phosphate phosphatase: WESB_1570.
* Thiamin diphosphate => Thiamin monophosphate. Thiamin diphosphate + H2O <=> Thiamin monophosphate + Orthophosphate (R00615, EC 3.6.1.-). Catalysed by ribosome biogenesis GTPase / thiamine phosphate phosphatase: WESB_1570.
* Thiamin diphosphate => Thiamin triphosphate. Thiamin diphosphate + ADP <=> Thiamin triphosphate + AMP (R11319, EC 2.7.4.3). Catalysed by adenylate kinase: kad (WESB_1390).
* Thiamine => 4-Amino-5-hydroxymethyl-2-methylpyrimidine + 5-(2-Hydroxyethyl)-4-methylthiazole. Thiamine + H2O <=> 4-Amino-5-hydroxymethyl-2-methylpyrimidine + 5-(2-Hydroxyethyl)-4-methylthiazole + H+ (R02133, EC 3.5.99.2). Catalysed by thiaminase (transcriptional activator TenA): WESB_1504.
* 4-Amino-5-aminomethyl-2-methylpyrimidine => 4-Amino-5-hydroxymethyl-2-methylpyrimidine. 4-Amino-5-aminomethyl-2-methylpyrimidine + H2O <=> 4-Amino-5-hydroxymethyl-2-methylpyrimidine + Ammonia (R09993, EC 3.5.99.2). Catalysed by thiaminase (transcriptional activator TenA): WESB_1504.
* D-Glyceraldehyde 3-phosphate + Pyruvate => 1-Deoxy-D-xylulose 5-phosphate. Pyruvate + D-Glyceraldehyde 3-phosphate <=> 1-Deoxy-D-xylulose 5-phosphate + CO2 (R05636, EC 2.2.1.7). Catalysed by 1-deoxy-D-xylulose-5-phosphate synthase: dxs (WESB_1486).
* [Enzyme]-cysteine + L-Cysteine => [Enzyme]-S-sulfanylcysteine. [Enzyme]-cysteine + L-Cysteine <=> [Enzyme]-S-sulfanylcysteine + L-Alanine (R07460, EC 2.8.1.7). Catalysed by cysteine desulfurase: WESB_1100.

Modules complete in this genome:
* Thiamine salvage pathway, HMP/HET => TMP (M00899)
